# Protein biosynthesis > translation initiation > Pre-Initiation Complex (PIC) module > eIF3 mRNA-to-PIC binding complex > component eIF3b

Organism: Allium sativum
Source: MapMan bin assignment (PLAZA 5.0)

Genes assigned to this bin (2):
- Asa4G00930
- Asa4G01199

Identifier: 17.4.1.3.2
Parent bin: Protein biosynthesis > translation initiation > Pre-Initiation Complex (PIC) module > eIF3 mRNA-to-PIC binding complex
